Organism: Delftia acidovorans SPH-1. Proteins placed by automatic annotation (unreviewed entries).

Sub-pathway: L-threonine from L-aspartate
Step 1 of 5: aspartate kinase (EC 2.7.2.4). Genes: Daci_2511 (A9BZ49)
  L-aspartate + ATP = 4-phospho-L-aspartate + ADP [RHEA:23776]
Step 2 of 5: aspartate-semialdehyde dehydrogenase (EC 1.2.1.11). Genes: asd (Daci_5239, A9BNH3)
  L-aspartate 4-semialdehyde + phosphate + NADP(+) = 4-phospho-L-aspartate + NADPH + H(+) [RHEA:24284]
Step 4 of 5: homoserine kinase (EC 2.7.1.39). Genes: thrB (Daci_5327, A9BNR1)
  L-homoserine + ATP = O-phospho-L-homoserine + ADP + H(+) [RHEA:13985]

Not placed at a step:
Other members. Genes: Daci_5219 (A9BNF3)

Pathway: L-threonine biosynthesis (amino-acid biosynthesis) in Delftia acidovorans SPH-1.
